Organism: Marchantia polymorpha
Source: MapMan bin assignment (MapMan store resource 538)

Genes assigned to this bin (1):
- mapoly0015s0138

MapMan bin: Protein homeostasis > proteolysis > metallopeptidase activities > aminopeptidase activities > M1-class aminopeptidase activities > aminopeptidase (APM1)
Identifier: 19.4.5.6.4.3
Parent bin: Protein homeostasis > proteolysis > metallopeptidase activities > aminopeptidase activities > M1-class aminopeptidase activities
